Pathway: Mycolic acid biosynthesis - Collimonas pratensis
KEGG pathway cpra00074
Organism: Collimonas pratensis (Prokaryotes > Bacteria > Betaproteobacteria > Collimonas)
Projected from a reference pathway through KEGG orthologs, so not all of it need apply to this organism.
Class: Metabolism > Lipid metabolism

Mycolic acids are alpha-alkyl, beta-hydroxy long-chain fatty acids, which are essential components of the cell walls of mycobacteria and related bacteria such as Nocardia and Rhodococcus. The structures of mycolic acids are composed of a meromycolic chain and an alpha-branch. Functional groups and carbon chain lengths vary depending on the genus, species and strain levels of bacteria. Corynebacteria also synthesize mycolic acids, called corynomycolic acids, which are shorter and less modified than mycobacterial mycolic acids. In mycobacteria, the biosynthetic pathway starts with de novo synthesis and elongation of fatty acids by FAS I and FAS II, respectively. FAS II products undergo further elongation, desaturation and modification to produce meromycolic acids, while carboxylation of very-long-chain acyl-CoA further elongated by FAS I yields carboxyacyl-CoA (alpha-branch). Mycolic beta-ketoester formed by condensation of the activated meromycolic chain and the carboxylated acyl chain, upon reduction, leads to the mature mycolate, TMM (trehalose monomycolate). Mycolyltransferase (Ag85) then catalyzes the transfer of a mycolate from TMM to the cell wall arabinogalactan and to other TMMs to form mAGP and TDM (trehalose dimycolate), respectively.

## Reactions
- Malonyl-CoA + Acyl-carrier protein => Malonyl-[acyl-carrier protein]. Malonyl-CoA + Acyl-carrier protein <=> CoA + Malonyl-[acyl-carrier protein] (R01626, EC 2.3.1.39). Catalysed by [acyl-carrier-protein] S-malonyltransferase: fabD (CPter91_1666), CPter91_2206.
- Apo-[acyl-carrier protein] => Acyl-carrier protein. CoA + Apo-[acyl-carrier protein] <=> Adenosine 3',5'-bisphosphate + Acyl-carrier protein (R01625, EC 2.7.8.7). Catalysed by holo-[acyl-carrier protein] synthase: acpS (CPter91_1685); enterobactin synthetase component D / holo-[acyl-carrier protein] synthase: CPter91_3588.

## Other genes on the map
- acpP (CPter91_1668): acyl carrier protein [K02078]
- CPter91_2453: phosphopantetheine attachment site family protein [K02078]
- CPter91_2454: phosphopantetheine attachment site family protein [K02078]
